Prephenate biosynthesis in Sinanaerobacter chloroacetimidivorans

Class: Metabolic intermediate biosynthesis. Proteins placed by automatic annotation (unreviewed entries).

Sub-pathway: prephenate from chorismate
Step 1 of 1: chorismate mutase (EC 5.4.99.5); prephenate dehydratase (EC 4.2.1.51). Genes: KCX82_02575 (A0A8J7VXY5)
  chorismate = prephenate [RHEA:13897]
  prephenate + H(+) = 3-phenylpyruvate + CO2 + H2O [RHEA:21648]
